Pathway: Streptomycin biosynthesis - Corynebacterium resistens
KEGG pathway crd00521
Organism: Corynebacterium resistens (Prokaryotes > Bacteria > Actinomycetota > Corynebacterium)
The steps and any description are KEGG's general ones. This genome's genes are matched to them by orthology.
Class: Metabolism > Biosynthesis of other secondary metabolites

dTDP-L-Rha biosynthesis, Glc-1P => dTDP-L-Rha (module M00793, complete in this genome)
1. D-Glucose 1-phosphate => dTDP-glucose. dTTP + D-Glucose 1-phosphate <=> Diphosphate + dTDP-glucose (R02328, EC 2.7.7.24). Catalysed by glucose-1-phosphate thymidylyltransferase: rmlA (CRES_1932).
2. dTDP-glucose => dTDP-4-oxo-6-deoxy-D-glucose. dTDP-glucose <=> dTDP-4-oxo-6-deoxy-D-glucose + H2O (R06513, EC 4.2.1.46). Catalysed by dTDP-glucose 4,6-dehydratase: rmlB (CRES_1937).
3. dTDP-4-oxo-6-deoxy-D-glucose <=> dTDP-4-dehydro-beta-L-rhamnose (R06514, EC 5.1.3.13). Catalysed by dTDP-4-dehydrorhamnose 3,5-epimerase: rmlC (CRES_1933).
4. dTDP-4-dehydro-beta-L-rhamnose => dTDP-L-rhamnose. dTDP-L-rhamnose + NADP+ <=> dTDP-4-dehydro-beta-L-rhamnose + NADPH + H+ (R02777, EC 1.1.1.133). Catalysed by dTDP-4-dehydrorhamnose reductase: rlmD (CRES_1735).

Further reactions
- D-Glucose 1-phosphate <=> D-Glucose 6-phosphate (R08639, EC 5.4.2.2). Catalysed by phosphoglucomutase: pgm (CRES_0394).
- D-Glucose 6-phosphate <=> 1D-myo-Inositol 3-phosphate (R07324, EC 5.5.1.4). Catalysed by myo-inositol-1-phosphate synthase: CRES_2139.
- 1D-myo-Inositol 3-phosphate => myo-Inositol. 1D-myo-Inositol 3-phosphate + H2O <=> myo-Inositol + Orthophosphate (R01187, EC 3.1.3.25). Catalysed by myo-inositol-1(or 4)-monophosphatase: impA (CRES_0835), suhB (CRES_1176).
- D-Glucose => D-Glucose 6-phosphate. ATP + D-Glucose <=> ADP + D-Glucose 6-phosphate (R00299, EC 2.7.1.2). Catalysed by glucokinase: glk (CRES_0770).

Modules complete in this genome
- dTDP-L-Rha biosynthesis, Glc-1P => dTDP-L-Rha (M00793)
